MapMan bin: Amino acid metabolism > degradation > arginine > arginase
Species: Musa acuminata
Database: MapMan bin assignment (PLAZA 5.0)
Identifier: 4.2.1.1
Parent bin: Amino acid metabolism > degradation > arginine

Genes assigned to this bin (2):
- Ma05_g14390
- Ma04_g18620
